One subsystem of AGORA2 Bacillus velezensis L H15, a genome-scale metabolic model of Bacillus velezensis L H15, version 2.01: 26 reactions and 20 genes.

1. Deoxyribokinase, EC 2.7.1.15
   ATP + 2-deoxy-D-ribose => 2-deoxy-D-ribose 5-phosphate(2-) + ADP + H+  (cytosol)
   Genes: Bacillus_velezensis_L_H15__.RAST.CDS.3420
   Rhea 30874; KEGG R02750; MetaNetX MNXR97781

2. 2-Deoxy-D-ribose-5-phosphate acetaldehyde-lyase, EC 4.1.2.4
   2-deoxy-D-ribose 5-phosphate(2-) <=> Acetaldehyde + Glyceraldehyde 3-phosphate  (cytosol)
   Genes: Bacillus_velezensis_L_H15__.RAST.CDS.3771
   MetaNetX MNXR50871

3. 2-dehydro-3-deoxy-D-gluconate-6-phosphate, EC 4.1.2.14
   2-Dehydro-3-deoxy-D-gluconate 6-phosphate <=> Glyceraldehyde 3-phosphate + Pyruvate  (cytosol)
   Genes: Bacillus_velezensis_L_H15__.RAST.CDS.1864 and Bacillus_velezensis_L_H15__.RAST.CDS.1864
   MetaNetX MNXR55318

4. Transaldolase, EC 2.2.1.2
   Glyceraldehyde 3-phosphate + Sedoheptulose 7-phosphate <=> D-Erythrose 4-phosphate + D-Fructose 6-phosphate  (cytosol)
   Genes: Bacillus_velezensis_L_H15__.RAST.CDS.3548
   KEGG R01827; MetaNetX MNXR104715

5. Sedoheptulose 1,7-bisphosphate D-glyceraldehyde-3-phosphate-lyase, EC 4.1.2.13
   Sedoheptulose 1,7-bisphosphate <=> Dihydroxyacetone phosphate + D-Erythrose 4-phosphate  (cytosol)
   Genes: Bacillus_velezensis_L_H15__.RAST.CDS.3549
   MetaNetX MNXR2186

6. Transketolase, EC 2.2.1.1
   D-Erythrose 4-phosphate + D-xylulose 5-phosphate(2-) <=> D-Fructose 6-phosphate + Glyceraldehyde 3-phosphate  (cytosol)
   Genes: Bacillus_velezensis_L_H15__.RAST.CDS.1836
   KEGG R01830; MetaNetX MNXR104869

7. Transketolase, EC 2.2.1.1
   alpha-D-Ribose 5-phosphate + D-xylulose 5-phosphate(2-) <=> Glyceraldehyde 3-phosphate + Sedoheptulose 7-phosphate  (cytosol)
   Genes: Bacillus_velezensis_L_H15__.RAST.CDS.1836
   MetaNetX MNXR104868

8. ATPSedoheptulose 7-phosphate 1-phosphotransferase, EC 2.7.1.11
   ATP + Sedoheptulose 7-phosphate => ADP + H+ + Sedoheptulose 1,7-bisphosphate  (cytosol)
   Genes: Bacillus_velezensis_L_H15__.RAST.CDS.2742
   MetaNetX MNXR4174

9. 2-Deoxy-D-Ribose 1-Phosphate 1, 5-Phosphomutase Ec:5.4.2.7
   2-Deoxy-D-ribose 1-phosphate <=> 2-deoxy-D-ribose 5-phosphate(2-)  (cytosol)
   Genes: Bacillus_velezensis_L_H15__.RAST.CDS.2254
   MetaNetX MNXR4396

10. beta-D-Glucose-6-phosphateNADP+ 1-oxoreductase, EC 1.1.1.49
   beta-D-glucose 6-phosphate + NADP+ <=> 6-phospho-D-glucono-1,5-lactone + H+ + NADPH  (cytosol)
   Genes: Bacillus_velezensis_L_H15__.RAST.CDS.2310
   MetaNetX MNXR2456

11. 6-Phosphogluconolactonase, EC 3.1.1.31
   6-phospho-D-glucono-1,5-lactone + H2O => 6-Phospho-D-gluconate + H+  (cytosol)
   Genes: Bacillus_velezensis_L_H15__.RAST.CDS.1265
   Rhea 12559; KEGG R02035; MetaNetX MNXR102539

12. Phosphogluconate Dehydrogenase, EC 1.1.1.351, 1.1.1.44
   6-Phospho-D-gluconate + NADP+ => CO2 + NADPH + D-ribulose 5-phosphate(2-)  (cytosol)
   Genes: Bacillus_velezensis_L_H15__.RAST.CDS.2311
   Rhea 10119; KEGG R01528; MetaNetX MNXR100389

13. Ribulose 5-Phosphate 3-Epimerase, EC 5.1.3.1
   D-ribulose 5-phosphate(2-) <=> D-xylulose 5-phosphate(2-)  (cytosol)
   Genes: Bacillus_velezensis_L_H15__.RAST.CDS.1564
   KEGG R01529; MetaNetX MNXR104083

14. Ribose-5-Phosphate Isomerase, EC 5.3.1.6
   alpha-D-Ribose 5-phosphate <=> D-ribulose 5-phosphate(2-)  (cytosol)
   Genes: Bacillus_velezensis_L_H15__.RAST.CDS.3528
   MetaNetX MNXR104084

15. phosphogluconate dehydrogenase, NAD-dependent
   6-Phospho-D-gluconate + NAD+ => CO2 + NADH + D-ribulose 5-phosphate(2-)  (cytosol)
   Genes: Bacillus_velezensis_L_H15__.RAST.CDS.2311
   MetaNetX MNXR22552

16. glucose 6-phosphate dehydrogenase
   D-Glucose 6-phosphate + NADP+ => 6-phospho-D-glucono-1,5-lactone + H+ + NADPH  (cytosol)
   Genes: Bacillus_velezensis_L_H15__.RAST.CDS.2310

17. beta-D-Glucose:NAD+ 1-oxoreductase, EC 1.1.1.47
   beta D-glucose + NAD+ <=> Gluconolactone + H+ + NADH  (cytosol)
   Genes: Bacillus_velezensis_L_H15__.RAST.CDS.257 or Bacillus_velezensis_L_H15__.RAST.CDS.366
   MetaNetX MNXR14840

18. D-Glucono-1,5-lactone lactonohydrolase, EC 3.1.1.17
   Gluconolactone + H2O <=> D-gluconate + H+  (cytosol)
   Genes: Bacillus_velezensis_L_H15__.RAST.CDS.3127
   MetaNetX MNXR5689

19. gluconokinase, EC 2.7.1.12
   ATP + D-gluconate => 6-Phospho-D-gluconate + ADP + H+  (cytosol)
   Genes: Bacillus_velezensis_L_H15__.RAST.CDS.3239
   Rhea 19436; KEGG R01737; MetaNetX MNXR100390

20. beta-D-Glucose:NADP+ 1-oxoreductase, EC 1.1.1.47
   beta D-glucose + NADP+ <=> Gluconolactone + H+ + NADPH  (cytosol)
   Genes: Bacillus_velezensis_L_H15__.RAST.CDS.257 or Bacillus_velezensis_L_H15__.RAST.CDS.366
   MetaNetX MNXR6068

21. Phosphopentomutase, EC 5.4.2.-, 5.4.2.2, 5.4.2.7
   alpha-D-Ribose 1-phosphate <=> alpha-D-Ribose 5-phosphate  (cytosol)
   Genes: Bacillus_velezensis_L_H15__.RAST.CDS.2254
   MetaNetX MNXR103115

22. Phosphoribosylpyrophosphate Synthetase, EC 2.7.6.1
   ATP + alpha-D-Ribose 5-phosphate <=> AMP + H+ + 5-Phospho-alpha-D-ribose 1-diphosphate  (cytosol)
   Genes: Bacillus_velezensis_L_H15__.RAST.CDS.46
   MetaNetX MNXR103215

23. Ribokinase, EC 2.7.1.15
   ATP + D-ribose => ADP + H+ + alpha-D-Ribose 5-phosphate  (cytosol)
   Genes: Bacillus_velezensis_L_H15__.RAST.CDS.3420
   MetaNetX MNXR103431

24. D-Ribulokinase, EC 2.7.1.47
   ATP + D-ribulose => ADP + H+ + D-ribulose 5-phosphate(2-)  (cytosol)
   Genes: Bacillus_velezensis_L_H15__.RAST.CDS.2700

25. L-ribulokinase (L-ribulose), EC 2.7.1.16
   ATP + L-Ribulose => ADP + H+ + L-Ribulose 5-phosphate  (cytosol)
   Genes: Bacillus_velezensis_L_H15__.RAST.CDS.2700
   MetaNetX MNXR5448

26. Xylulokinase, EC 2.7.1.17
   ATP + D-xylulose => ADP + H+ + D-xylulose 5-phosphate(2-)  (cytosol)
   Genes: Bacillus_velezensis_L_H15__.RAST.CDS.1804
   KEGG R01639; MetaNetX MNXR105255

Genes: Bacillus_velezensis_L_H15__.RAST.CDS.3420, Bacillus_velezensis_L_H15__.RAST.CDS.3771, Bacillus_velezensis_L_H15__.RAST.CDS.1864, Bacillus_velezensis_L_H15__.RAST.CDS.3549, Bacillus_velezensis_L_H15__.RAST.CDS.3127, Bacillus_velezensis_L_H15__.RAST.CDS.2310, Bacillus_velezensis_L_H15__.RAST.CDS.2311, Bacillus_velezensis_L_H15__.RAST.CDS.3239, Bacillus_velezensis_L_H15__.RAST.CDS.257, Bacillus_velezensis_L_H15__.RAST.CDS.366, Bacillus_velezensis_L_H15__.RAST.CDS.2742, Bacillus_velezensis_L_H15__.RAST.CDS.1265, Bacillus_velezensis_L_H15__.RAST.CDS.2254, Bacillus_velezensis_L_H15__.RAST.CDS.46, Bacillus_velezensis_L_H15__.RAST.CDS.2700, Bacillus_velezensis_L_H15__.RAST.CDS.1564, Bacillus_velezensis_L_H15__.RAST.CDS.3528, Bacillus_velezensis_L_H15__.RAST.CDS.3548, Bacillus_velezensis_L_H15__.RAST.CDS.1836, Bacillus_velezensis_L_H15__.RAST.CDS.1804

Subsystem: Pentose phosphate pathway